# RNA processing > pre-mRNA splicing > spliceosome-associated non-snRNP MOS4-associated complex (MAC) > associated components > component Bud31

Organism: Petunia axillaris
Source: MapMan bin assignment (PLAZA 5.0)

Genes assigned to this bin (2):
- Peaxi162Scf00290g00013
- Peaxi162Scf00002g00549

Identifier: 16.2.5.2.9
Parent bin: RNA processing > pre-mRNA splicing > spliceosome-associated non-snRNP MOS4-associated complex (MAC) > associated components
